L-carnitine degradation III in Paragemmobacter aquarius
Subsystem of Gemmobacter-aquarius (paromita98/RECONSTRUCTION-OF-GENOME-SCALE-METABOLIC-MODEL), a genome-scale metabolic model of Paragemmobacter aquarius. It holds 5 reactions and 14 genes.

1. (S)-malate:NAD+ oxidoreductase (decarboxylating) (rxn00159_c0), EC 1.1.1.38
   NAD + L-Malate -> CO2 + Pyruvate + NADH  (cytosol)
   Genes: NZ_CP028918_1_2770724_2771890

2. oxaloacetate carboxy-lyase (pyruvate-forming) (rxn00162_c0), EC 1.1.1.40
   H+ + Oxaloacetate -> CO2 + Pyruvate  (cytosol)
   Genes: NZ_CP028918_1_889833_886393 or NZ_CP028918_1_2770679_2771884

3. Acetaldehyde:NADP+ oxidoreductase (rxn00507_c0), EC 1.2.1.4
   H2O + NADP + Acetaldehyde -> 2 H+ + NADPH + Acetate  (cytosol)
   Genes: NZ_CP028918_1_1433937_1432510 or NZ_CP028918_1_2025767_2024346 or NZ_CP028918_1_2453730_2452324 or NZ_CP028918_1_3376311_3377729 or NZ_CP028918_1_473640_475070 or NZ_CP028918_1_498125_499561 or NZ_CP028918_1_542245_540866 or NZ_CP028918_1_722576_724012

4. Carnitine:NAD+ 3-oxidoreductase (rxn01725_c0), EC 1.1.1.108
   NAD + Carnitine <-> H+ + NADH + 3-Dehydrocarnitine  (cytosol)
   Genes: NZ_CP028918_1_3254420_3253026

5. 6-Oxohexanoate:NADP oxidoreductase (rxn03455_c0), EC 1.2.1.4
   H2O + NADP + 6-Oxohexanoate <-> 2 H+ + NADPH + Adipate  (cytosol)
   Genes: NZ_CP028918_1_1433931_1432528 or NZ_CP028918_1_2453730_2452324 or NZ_CP028918_1_473640_475070 or NZ_CP028918_1_498095_499534 or NZ_CP028918_1_722576_724012